Organism: Limosa lapponica baueri. Proteins placed by automatic annotation (unreviewed entries).

Member: carnitine O-palmitoyltransferase (EC 2.3.1.21). Genes: llap_2856 (A0A2I0ULI9)
  (R)-carnitine + hexadecanoyl-CoA = O-hexadecanoyl-(R)-carnitine + CoA [RHEA:12661]
Member: enoyl-CoA hydratase (EC 4.2.1.17); long-chain-3-hydroxyacyl-CoA dehydrogenase (EC 1.1.1.211). Genes: llap_14580 (A0A2I0TMT2)
  a (3S)-3-hydroxyacyl-CoA = a (2E)-enoyl-CoA + H2O [RHEA:16105]
  a 4-saturated-(3S)-3-hydroxyacyl-CoA = a (3E)-enoyl-CoA + H2O [RHEA:20724]
  (3S)-hydroxyhexadecanoyl-CoA + NAD(+) = 3-oxohexadecanoyl-CoA + NADH + H(+) [RHEA:31159]
  (3S)-hydroxydecanoyl-CoA + NAD(+) = 3-oxodecanoyl-CoA + NADH + H(+) [RHEA:31187]
  (3S)-hydroxyoctanoyl-CoA + NAD(+) = 3-oxooctanoyl-CoA + NADH + H(+) [RHEA:31195]
  (3S)-hydroxyhexadecanoyl-CoA = (2E)-hexadecenoyl-CoA + H2O [RHEA:31163]
  (3S)-3-hydroxydodecanoyl-CoA = (2E)-dodecenoyl-CoA + H2O [RHEA:31075]
  (3S)-hydroxyoctanoyl-CoA = (2E)-octenoyl-CoA + H2O [RHEA:31199]
  (3S)-3-hydroxydodecanoyl-CoA + NAD(+) = 3-oxododecanoyl-CoA + NADH + H(+) [RHEA:31179]
  (3S)-hydroxytetradecanoyl-CoA + NAD(+) = 3-oxotetradecanoyl-CoA + NADH + H(+) [RHEA:31167]
  1'-[1,2-di-(9Z,12Z-octadecadienoyl)-sn-glycero-3-phospho]-3'-[1-(9Z,12Z-octadecadienoyl)-sn-glycero-3-phospho]-glycerol + (9Z)-octadecenoyl-CoA = 1'-[1,2-di-(9Z,12Z-octadecadienoyl)-sn-glycero-3-phospho]-3'-[1-(9Z,12Z-octadecadienoyl)-2-(9Z-octadecenoyl)-sn-glycero-3-phospho]-glycerol + CoA [RHEA:43676]
  1'-[1,2-di-(9Z,12Z-octadecadienoyl)-sn-glycero-3-phospho]-3'-[1-(9Z,12Z-octadecadienoyl)-sn-glycero-3-phospho]-glycerol + (9Z,12Z)-octadecadienoyl-CoA = 1',3'-bis-[1,2-di-(9Z,12Z-octadecadienoyl)-sn-glycero-3-phospho]-glycerol + CoA [RHEA:43672]
  a long-chain (3S)-3-hydroxy fatty acyl-CoA + NAD(+) = a long-chain 3-oxo-fatty acyl-CoA + NADH + H(+) [RHEA:52656]
  1'-[1,2-di-(9Z,12Z-octadecadienoyl)-sn-glycero-3-phospho]-3'-[1-(9Z,12Z-octadecadienoyl)-sn-glycero-3-phospho]-glycerol + hexadecanoyl-CoA = 1'-[1,2-di-(9Z,12Z-octadecadienoyl)-sn-glycero-3-phospho]-3'-[1-(9Z,12Z-octadecadienoyl)-2-hexadecanoyl-sn-glycero-3-phospho]-glycerol + CoA [RHEA:43680]
Member: carnitine O-octanoyltransferase (EC 2.3.1.137). Genes: llap_14837 (A0A2I0TM24)
  octanoyl-CoA + (R)-carnitine = O-octanoyl-(R)-carnitine + CoA [RHEA:17177]
  4,8-dimethylnonanoyl-CoA + (R)-carnitine = O-4,8-dimethylnonanoyl-(R)-carnitine + CoA [RHEA:44860]
Member. Genes: llap_21757 (A0A2I0T2B6)
  4,8-dimethylnonanoyl-CoA + (R)-carnitine = O-4,8-dimethylnonanoyl-(R)-carnitine + CoA [RHEA:44860]
Other members. Genes: llap_10177 (A0A2I0U0F1)

Pathway: fatty acid beta-oxidation (lipid metabolism) in Limosa lapponica baueri.
